FMN biosynthesis in Streptococcus macacae NCTC 11558

Class: Cofactor biosynthesis. Proteins placed by automatic annotation (unreviewed entries).

Sub-pathway: FMN from riboflavin (ATP route)
Step 1 of 1: riboflavin kinase (EC 2.7.1.26); FAD synthase (EC 2.7.7.2). Genes: ribF (STRMA_0720, G5JVE6)
  riboflavin + ATP = FMN + ADP + H(+) [RHEA:14357]
  FMN + ATP + H(+) = FAD + diphosphate [RHEA:17237]
